Nucleotides and nucleic acids in Thermoflexus hugenholtzii JAD2
Subsystem of EMBL GEMs Thermoflexus hugenholtzii JAD2, a genome-scale metabolic model of Thermoflexus hugenholtzii JAD2. It holds 4 reactions and 3 genes.
The model file names no subsystems; reactions are grouped by the subsystem or pathway that their identifiers have in BiGG, VMH, KEGG or MetaCyc, so a group may be only a fragment of its pathway.

- ATP + Deoxycytidine => ADP + DCMP + H+ in the cytosol. Deoxycytidine kinase (EC 2.7.1.145, 2.7.1.213, 2.7.1.74), encoded by WP_088572244.1.
- ATP + Deoxyinosine => ADP + DIMP in the cytosol. Deoxyinosine kinase, encoded by CFB18_RS07090.
- ATP + N2-Formyl-N1-(5-phospho-D-ribosyl)glycinamide + L-Glutamine + H2O => ADP + 2-(Formamido)-N1-(5-phospho-D-ribosyl)acetamidine + L-Glutamate + 2 H+ + Phosphate in the cytosol. Phosphoribosylformylglycinamidine synthase (EC 6.3.5.3), no gene assigned.
- ATP + 2-(Formamido)-N1-(5-phospho-D-ribosyl)acetamidine => ADP + 5-amino-1-(5-phospho-D-ribosyl)imidazole + H+ + Phosphate in the cytosol. Phosphoribosylaminoimidazole synthetase (EC 6.3.3.1), encoded by purM.